Organism: Asparagus officinalis
Source: MapMan bin assignment (PLAZA 5.0)

Genes assigned to this bin (1):
- evm.TU.AsparagusV1_01.3505.V1.1

MapMan bin: Protein biosynthesis > organelle machinery > mitochondrial ribosome > large ribosomal subunit proteome > component mtRPL1
Identifier: 17.7.1.1.1
Parent bin: Protein biosynthesis > organelle machinery > mitochondrial ribosome > large ribosomal subunit proteome
